Organism: Erigeron canadensis
Source: MapMan bin assignment (PLAZA 5.0)

Genes assigned to this bin (1):
- ECA236G4925

MapMan bin: Redox homeostasis > ascorbate-based redox regulation > ascorbate metabolism > L-galactose biosynthesis pathway > phosphomannomutase (PMM)
Identifier: 10.5.6.1.2
Parent bin: Redox homeostasis > ascorbate-based redox regulation > ascorbate metabolism > L-galactose biosynthesis pathway
